# Basal transcription factors - Methanocaldococcus jannaschii
KEGG pathway mja03022
Organism: Methanocaldococcus jannaschii (Prokaryotes > Archaea > Methanobacteriota > Methanocaldococcus)
Projected from a reference pathway through KEGG orthologs, so not all of it need apply to this organism.
Class: Genetic Information Processing > Transcription

## Genes
* MJ_0782: transcription initiation factor IIB (TFIIB) [K03124]
* MJ_0507: transcription initiation factor IID, TATA-box binding protein [K03120]
* MJ_0777: putative transcription initiation factor (TFIIE, subunit alpha) [K03136]
